AGORA2 Mobiluncus holmesii ATCC 35242: Pyrimidine catabolism
Organism: Mobiluncus holmesii ATCC 35242
5 reactions and 1 gene.
Reactions are grouped by the subsystem they have in other AGORA2 strains.

1. 5-Nucleotidase (dUMP) (NTD1), EC 3.1.3.5, 3.1.3.89
   dUMP + H2O => Deoxyuridine + phosphate  (cytoplasm)
   Genes: HMPREF0576_RS06710

2. 5-Nucleotidase (UMP) (NTD2), EC 3.1.3.5
   H2O + UMP => phosphate + Uridine  (cytoplasm)
   Genes: HMPREF0576_RS06710

3. 5-Nucleotidase (dCMP) (NTD3), EC 3.1.3.5, 3.1.3.89
   dCMP + H2O => Deoxycytidine + phosphate  (cytoplasm)
   Genes: HMPREF0576_RS06710

4. 5-Nucleotidase (CMP) (NTD4), EC 3.1.3.5, 3.1.3.91
   CMP + H2O => Cytidine + phosphate  (cytoplasm)
   Genes: HMPREF0576_RS06710

5. 5-Nucleotidase (dTMP) (NTD5), EC 3.1.3.35, 3.1.3.5, 3.1.3.89
   dTMP + H2O => phosphate + Thymidine  (cytoplasm)
   Genes: HMPREF0576_RS06710